Pathway: Fatty acid degradation - Isosphaera pallida
KEGG pathway ipa00071
Organism: Isosphaera pallida (Prokaryotes > Bacteria > Planctomycetota > Isosphaera)
The steps and any description are KEGG's general ones. This genome's genes are matched to them by orthology.
Class: Metabolism > Lipid metabolism

Reactions
  3-Oxohexanoyl-CoA <=> Butanoyl-CoA + Acetyl-CoA. Acetyl-CoA + Butanoyl-CoA <=> CoA + 3-Oxohexanoyl-CoA (R01177, EC 2.3.1.9). Catalysed by acetyl-CoA C-acetyltransferase: Isop_2748.
  Acetoacetyl-CoA <=> Acetyl-CoA. 2 Acetyl-CoA <=> CoA + Acetoacetyl-CoA (R00238, EC 2.3.1.9). Catalysed by acetyl-CoA C-acetyltransferase: Isop_2748.
  Acyl-carrier protein + Long-chain fatty acid <=> Long-chain acyl-[acyl-carrier protein]. ATP + Long-chain fatty acid + Acyl-carrier protein <=> AMP + Diphosphate + Long-chain acyl-[acyl-carrier protein] (R01406, EC 6.2.1.20). Catalysed by acyl-[acyl-carrier-protein]-phospholipid O-acyltransferase / long-chain-fatty-acid--[acyl-carrier-protein] ligase: Isop_1045.
  Primary alcohol <=> Aldehyde. Primary alcohol + NAD+ <=> Aldehyde + NADH + H+ (R00623, EC 1.1.1.1). Catalysed by alcohol dehydrogenase, propanol-preferring: Isop_0422.
  Aldehyde <=> Fatty acid. Aldehyde + NAD+ + H2O <=> Fatty acid + NADH + H+ (R00631, EC 1.2.1.3). Catalysed by aldehyde dehydrogenase (NAD+): Isop_1288.
